MapMan bin: Solute transport > carrier-mediated transport > MFS superfamily > SP family
Species: Saccharum spontaneum
Database: MapMan bin assignment (PLAZA 5.0)
Identifier: 24.2.2.1
Parent bin: Solute transport > carrier-mediated transport > MFS superfamily
Child terms with annotated genes: Solute transport > carrier-mediated transport > MFS superfamily > SP family > hexose transporter (SGB/GlcT) (10); Solute transport > carrier-mediated transport > MFS superfamily > SP family > hexose transporter (VGT) (6); Solute transport > carrier-mediated transport > MFS superfamily > SP family > inositol transporter (INT) (15); Solute transport > carrier-mediated transport > MFS superfamily > SP family > monosaccharide transporter (AZT) (23); Solute transport > carrier-mediated transport > MFS superfamily > SP family > monosaccharide transporter (ERD6) (8); Solute transport > carrier-mediated transport > MFS superfamily > SP family > monosaccharide transporter (STP) (85); Solute transport > carrier-mediated transport > MFS superfamily > SP family > polyol/monosaccharide transporter (PLT) (55)

Solute transport > carrier-mediated transport > MFS superfamily > SP family > hexose transporter (SGB/GlcT) (10):
Sspon.02G0015150-2B Sspon.02G0015150-3D Sspon.02G0015170-1A Sspon.02G0015170-2B Sspon.02G0015170-3C Sspon.03G0019670-2B Sspon.03G0019670-3D Sspon.04G0013010-2B Sspon.04G0013010-3C Sspon.04G0013010-4D

Solute transport > carrier-mediated transport > MFS superfamily > SP family > hexose transporter (VGT) (6):
- Sspon.01G0015480-1A
- Sspon.01G0015480-2B
- Sspon.01G0015480-3C
- Sspon.01G0015480-4D
- Sspon.01G0031430-1A
- Sspon.01G0031430-1P

Solute transport > carrier-mediated transport > MFS superfamily > SP family > inositol transporter (INT) (15):
Sspon.05G0008140-4D, Sspon.02G0019760-2B, Sspon.05G0007240-3C, Sspon.05G0008140-3C, Sspon.05G0007240-4D, Sspon.02G0019760-4D, Sspon.02G0024090-4D, Sspon.02G0024090-2B, Sspon.02G0024090-1A, Sspon.05G0007240-1A, Sspon.02G0024090-3C, Sspon.05G0007240-2B, Sspon.02G0019760-3C, Sspon.05G0008140-1A, Sspon.02G0019760-1A

Solute transport > carrier-mediated transport > MFS superfamily > SP family > monosaccharide transporter (AZT) (23):
- Sspon.06G0017310-2B
- Sspon.04G0014770-2B
- Sspon.04G0014770-3C
- Sspon.08G0000520-1P
- Sspon.08G0000520-2B
- Sspon.01G0013660-2B
- Sspon.08G0024630-1C
- Sspon.01G0013660-1P
- Sspon.06G0017310-3C
- Sspon.04G0021420-1P
- Sspon.08G0000520-1A
- Sspon.01G0013660-3C
- Sspon.04G0014770-1A
- Sspon.01G0013660-1A
- Sspon.06G0017310-1A
- Sspon.04G0021420-2D
- Sspon.08G0000520-3C
- Sspon.04G0014770-1T
- Sspon.01G0013660-4D
- Sspon.04G0021420-1B
- Sspon.08G0000520-4D
- Sspon.06G0017310-4D
- Sspon.04G0014770-1P

Solute transport > carrier-mediated transport > MFS superfamily > SP family > monosaccharide transporter (ERD6) (8):
Sspon.01G0010380-1A, Sspon.01G0010380-3C, Sspon.07G0001380-2D, Sspon.07G0021310-2C, Sspon.07G0021530-2D, Sspon.07G0021570-1B, Sspon.07G0021570-2C, Sspon.07G0021570-3D

Solute transport > carrier-mediated transport > MFS superfamily > SP family > monosaccharide transporter (STP) (85):
Sspon.01G0000150-1A, Sspon.01G0000150-2B, Sspon.01G0000150-3D, Sspon.01G0021890-1A, Sspon.01G0021890-1P, Sspon.01G0021890-2B, Sspon.01G0021890-3C, Sspon.01G0021890-4D, Sspon.01G0021900-3C, Sspon.01G0036150-1B, Sspon.01G0036150-2D, Sspon.01G0047380-1B, Sspon.01G0047380-1P, Sspon.01G0047380-2C, Sspon.02G0005320-1A, Sspon.02G0005320-2B, Sspon.02G0005320-3C, Sspon.02G0005320-4D, Sspon.02G0014670-1A, Sspon.02G0014670-2B, Sspon.02G0014670-3C, Sspon.02G0014670-4D, Sspon.02G0016640-1A, Sspon.02G0016640-2D, Sspon.02G0022490-1A,
Sspon.02G0022490-2B, Sspon.02G0022490-3C, Sspon.02G0022490-4D, Sspon.02G0026170-2B, Sspon.02G0026180-3C, Sspon.02G0038880-1B, Sspon.02G0038880-2C, Sspon.03G0012960-1A, Sspon.03G0012960-2B, Sspon.03G0012960-3C, Sspon.04G0009950-1A, Sspon.04G0009950-1P, Sspon.04G0009950-2D, Sspon.04G0017810-1A, Sspon.04G0017810-1P, Sspon.04G0017810-2B, Sspon.04G0021870-1B, Sspon.04G0021870-1P, Sspon.04G0021870-2D, Sspon.04G0025120-1B, Sspon.04G0025120-2C, Sspon.04G0025120-3D, Sspon.05G0010120-1P, Sspon.05G0010120-2B, Sspon.05G0010120-2P,
Sspon.05G0010120-3D, Sspon.05G0010160-1P, Sspon.05G0010160-1T, Sspon.05G0010160-2B, Sspon.05G0010160-3C, Sspon.05G0010160-4D, Sspon.05G0010180-1A, Sspon.05G0010180-1P, Sspon.05G0010180-2B, Sspon.05G0010180-2P, Sspon.05G0010180-3C, Sspon.05G0010180-4D, Sspon.05G0015270-1T, Sspon.05G0015270-2B, Sspon.05G0015270-2T, Sspon.05G0015270-3C, Sspon.05G0015270-3T, Sspon.05G0015270-4D, Sspon.05G0025470-1B, Sspon.05G0025470-2C, Sspon.05G0032620-1C, Sspon.06G0016360-1A, Sspon.06G0016360-2C, Sspon.06G0023420-1B, Sspon.06G0023420-1P,
Sspon.06G0023420-2C, Sspon.07G0007060-1A, Sspon.07G0007060-1P, Sspon.07G0007060-2B, Sspon.07G0007060-3C, Sspon.07G0008430-1A, Sspon.07G0008430-2D, Sspon.08G0015770-1A, Sspon.08G0015770-2B, Sspon.08G0015770-3D

Solute transport > carrier-mediated transport > MFS superfamily > SP family > polyol/monosaccharide transporter (PLT) (55):
- Sspon.05G0024360-3D
- Sspon.01G0013160-2P
- Sspon.06G0017520-2D
- Sspon.08G0001360-2C
- Sspon.01G0013160-1A
- Sspon.02G0027720-2B
- Sspon.05G0012760-3C
- Sspon.05G0006660-1A
- Sspon.05G0006660-2B
- Sspon.01G0005290-3D
- Sspon.06G0026410-1B
- Sspon.01G0013160-3D
- Sspon.05G0000730-2D
- Sspon.02G0027730-2B
- Sspon.05G0000710-2D
- Sspon.02G0020590-1A
- Sspon.01G0035660-1P
- Sspon.08G0001360-3D
- Sspon.06G0017530-2D
- Sspon.01G0005290-1T
- Sspon.01G0035660-2D
- Sspon.02G0020590-4D
- Sspon.05G0012760-4D
- Sspon.02G0047440-2D
- Sspon.01G0013160-2B
- Sspon.01G0005290-2B
- Sspon.06G0017500-3D
- Sspon.02G0027720-1A
- Sspon.02G0027730-1A
- Sspon.08G0001350-1A
- Sspon.06G0026420-1B
- Sspon.01G0005290-1A
- Sspon.08G0001360-1A
- Sspon.08G0001350-2C
- Sspon.06G0017500-2B
- Sspon.02G0027730-3C
- Sspon.02G0047440-1C
- Sspon.06G0017530-1A
- Sspon.06G0017520-1A
- Sspon.02G0027730-4D
- Sspon.02G0027730-1T
- Sspon.06G0017500-1A
- Sspon.06G0026420-2C
- Sspon.01G0035660-3P
- Sspon.02G0020590-2B
- Sspon.06G0026410-2D
- Sspon.08G0001360-1P
- Sspon.01G0035660-1B
- Sspon.05G0000720-1A
- Sspon.06G0026420-1T
- Sspon.05G0012760-2B
- Sspon.06G0026420-1P
- Sspon.02G0020590-3C
- Sspon.05G0012760-1A
- Sspon.01G0013160-1P
